Protein modification > targeting peptide maturation > mitochondrion > IMP inner mitochondrial membrane signal peptidase heterodimer
Panicum hallii, MapMan bin assignment (PLAZA 5.0)

Identifier: 18.11.2.1
Parent bin: Protein modification > targeting peptide maturation > mitochondrion
Child terms with annotated genes: Protein modification > targeting peptide maturation > mitochondrion > IMP inner mitochondrial membrane signal peptidase heterodimer > component IMP1 (1); Protein modification > targeting peptide maturation > mitochondrion > IMP inner mitochondrial membrane signal peptidase heterodimer > component IMP2 (2)

Protein modification > targeting peptide maturation > mitochondrion > IMP inner mitochondrial membrane signal peptidase heterodimer > component IMP1 (1):
- Pahal.8G234900

Protein modification > targeting peptide maturation > mitochondrion > IMP inner mitochondrial membrane signal peptidase heterodimer > component IMP2 (2):
Pahal.7G035000, Pahal.9G604800
